A KEGG organism pathway
Organism: Ectopseudomonas mendocina ymp (Prokaryotes > Bacteria > other Gammaproteobacteria > Ectopseudomonas)
Projected from a reference pathway through KEGG orthologs, so not all of it need apply to this organism.

## Reaction sequence 1
1. Nitrate <=> Nitrite. Nitrite + Acceptor + H2O <=> Nitrate + Reduced acceptor (R00798, EC 1.7.99.-). Catalysed by assimilatory nitrate reductase catalytic subunit: Pmen_2094; nitrate reductase (cytochrome): Pmen_2981; nitrate reductase (cytochrome), electron transfer subunit: Pmen_2982.
2. Nitrite => Ammonia. Ammonia + 3 NAD+ + 2 H2O <=> Nitrite + 3 NADH + 3 H+ (R00787, EC 1.7.1.4). Catalysed by nitrite reductase [NAD(P)H] small subunit: Pmen_2095; nitrite reductase [NAD(P)H] large subunit: Pmen_2096. Alternatively: Ammonia + 3 NADP+ + 2 H2O <=> Nitrite + 3 NADPH + 3 H+ (R00789, EC 1.7.1.4). Catalysed by nitrite reductase [NAD(P)H] small subunit: Pmen_2095; nitrite reductase [NAD(P)H] large subunit: Pmen_2096.

## Further reactions
  Nitrate => Nitrite. 2 Ferrocytochrome + Nitrate <=> 2 Ferricytochrome + Nitrite + H2O (R03071, EC 1.9.6.1). Catalysed by nitrate reductase (cytochrome): Pmen_2981.
  Carbamoyl phosphate => Carbamate. ATP + Carbamate <=> ADP + Carbamoyl phosphate (R01395, EC 2.7.2.2). Catalysed by carbamate kinase: Pmen_1106.
  Ammonia => L-Glutamine. ATP + L-Glutamate + Ammonia <=> ADP + Orthophosphate + L-Glutamine (R00253, EC 6.3.1.2). Catalysed by glutamine synthetase: Pmen_4140, Pmen_0341, Pmen_2858, Pmen_0342, Pmen_0676, Pmen_3468, Pmen_2634, Pmen_4366, Pmen_4525.
  L-Glutamate <=> Ammonia. L-Glutamate + NAD+ + H2O <=> 2-Oxoglutarate + Ammonia + NADH + H+ (R00243, EC 1.4.1.2). Catalysed by glutamate dehydrogenase: Pmen_2928.
  L-Glutamate <=> Ammonia. L-Glutamate + NADP+ + H2O <=> 2-Oxoglutarate + Ammonia + NADPH + H+ (R00248, EC 1.4.1.13, 1.4.1.4). Catalysed by glutamate dehydrogenase (NADP+): Pmen_1771; glutamate synthase (NADPH) large chain: Pmen_0550; glutamate synthase (NADPH) small chain: Pmen_0551.
  L-Glutamine => L-Glutamate. 2 L-Glutamate + NADP+ <=> L-Glutamine + 2-Oxoglutarate + NADPH + H+ (R00114, EC 1.4.1.13). Catalysed by glutamate synthase (NADPH) large chain: Pmen_0550; glutamate synthase (NADPH) small chain: Pmen_0551.
  CO2 => HCO3-. HCO3- + H+ <=> CO2 + H2O (R10092, EC 4.2.1.1). Catalysed by carbonic anhydrase: Pmen_4475; carbonic anhydrase: Pmen_3753.
  2-Nitropropane => Nitrite. Ethylnitronate + Oxygen + Reduced FMN <=> Acetaldehyde + Nitrite + FMN + H2O (R00025, EC 1.13.12.16). Catalysed by nitronate monooxygenase: Pmen_3935, Pmen_0562.

## Other genes on the map
  Pmen_2098: nitrite transporter [K02575]
  Pmen_2105: ABC-type nitrate/sulfonate/bicarbonate transport systems periplasmic components-like protein [K15576]
  Pmen_2104: nitrate ABC transporter, inner membrane subunit [K15577]
  Pmen_2103: nitrate ABC transporter, ATPase subunits C and D [K15578; EC 7.3.2.4]

## Compounds on the reference map, across all species
Oxygen; CO2; Ammonia; L-Glutamate; Formate; L-Glutamine; Nitrite; Carbamoyl phosphate; Hydroxylamine; Nitrate; HCO3-; Formamide; Nitric oxide; Nitrogen; Nitrile; Nitrous oxide; Cyanate; Carbamate; Hydrazine; Nitroalkane

Name of this pathway: Nitrogen metabolism - Ectopseudomonas mendocina ymp
KEGG pathway pmy00910
Class: Metabolism > Energy metabolism

The biological process of the nitrogen cycle is a complex interplay among many microorganisms catalyzing different reactions, where nitrogen is found in various oxidation states ranging from +5 in nitrate to -3 in ammonia. The core nitrogen cycle involves four reduction pathways and two oxidation pathways. Nitrogen fixation is the process of reducing atmospheric molecular nitrogen to ammonia, a biologically useful reduced form incorporated into amino acids and other vital compounds. The ability of fixing atmospheric nitrogen by the nitrogenase enzyme complex is present in restricted prokaryotes (diazotrophs). The other reduction pathways are assimilatory nitrate reduction and dissimilatory nitrate reduction both for conversion to ammonia, and denitrification. Denitrification is a respiration in which nitrate or nitrite is reduced as a terminal electron acceptor under low oxygen or anoxic conditions, producing gaseous nitrogen compounds (N2, NO and N2O) to the atmosphere. The two oxidation pathways are nitrification and anaerobic ammonium oxidation (anammox). Nitrification is the oxidation of ammonia (NH3) with oxygen into nitrite followed by the oxidation of nitrite into nitrate. The first step is performed by ammonia-oxidizing microorganisms (e.g., Nitrosomonas and Nitrosococcus) and the second step by nitrite-oxidizing microorganisms (e.g., Nitrobacter). Anammox is a biochemical process of oxidizing ammonium (NH4+) into dinitrogen gas (N2) using nitrite as an electron acceptor. It occurs in the anammoxosome, a membrane bound compartment inside the cytoplasm, of anammox bacteria (e.g., Planctomycetes).

## Modules complete in this genome
  Assimilatory nitrate reduction, nitrate => ammonia (M00531)

## Related pathways
  Arginine biosynthesis; Alanine, aspartate and glutamate metabolism; Cyanoamino acid metabolism; Glyoxylate and dicarboxylate metabolism; Methane metabolism; Other carbon fixation pathways
